Organism: Rattus norvegicus (translated from human by orthology)

Regulation collected from pathway and interaction resources:
- A6HJQ8 acts on [this gene product] [PhosphoPoint, SPIKE; PMID 14743216, 17145710]
- Signalling regulators without a cited paper, each acts on [this gene product]: Akt1 [PhosphoSite]
- Signalling regulators without a cited paper, each activates [this gene product]: Eif5b, Eif6 [Wang]
- Binding partners, no direction known: A0A8I6ASM3 [HINT, IntAct; PMID 33961781, 37410842, 37491604, 30021884]; A6JIL8 [HINT, IntAct; PMID 33961781, 37410842, 37491604, 30021884]; Ccdc47 [HPRD, SPIKE; PMID 16169070, 17145710]; LOC100365839 [HINT, Wang; PMID 23636399, 25901680, 25957688, 27665925, 29143818, 31080011, 31160784, 32268098, 32680882, 32687489, 33009412, 33961781, 36259929, 36302773, 37020024, 37992713, 38227611]; Mknk2 [SPIKE; PMID 20936779]; Rpl11 [HINT, Wang; PMID 33961781, 35271311]; Rpl23a [HINT, Wang; PMID 23636399, 25901680, 25957688, 27665925, 29143818, 31080011, 31160784, 32268098, 32601485, 32669547, 32680882, 32687489, 33009412, 33479117, 33961781, 35674491, 36259929, 36302773, 36909531, 37020024, 37410842, 37491604, 37992713, 38227611, 38383785, 38383789]; Rpl23al1 [HINT, Wang; PMID 23636399, 25901680, 25957688, 27665925, 29143818, 31080011, 31160784, 32268098, 32601485, 32669547, 32680882, 32687489, 33009412, 33479117, 33961781, 35674491, 36259929, 36302773, 36909531, 37020024, 37410842, 37491604, 37992713, 38227611, 38383785, 38383789]; Rpl36l3 [HINT, Wang; PMID 23636399, 25901680, 25957688, 27665925, 29143818, 31080011, 31160784, 32268098, 32601485, 32669547, 32680882, 32687489, 33009412, 33479117, 33961781, 35674491, 36259929, 36302773, 36909531, 37020024, 37410842, 37491604, 37992713, 38227611, 38383785, 38383789]; Rpl4-ps1 [HINT, Wang; PMID 33961781, 35271311]; Rpl5 [HINT, Wang; PMID 33961781, 35271311]; Rpl8 [HINT, Wang; PMID 23636399, 25901680, 25957688, 27665925, 29143818, 31080011, 31160784, 32268098, 32601485, 32669547, 32680882, 32687489, 33009412, 33479117, 33961781, 35674491, 36259929, 36909531, 37410842, 37491604, 37992713, 38227611, 38383785, 38383789]; Rps3a [HINT, Wang; PMID 23636399, 25901680, 25957688, 27665925, 29143818, 31080011, 31160784, 32268098, 32680882, 32687489, 33009412, 33961781, 36259929, 36302773, 37020024, 37992713, 38227611]; Stau1 [HPRD, IntAct, SPIKE; PMID 15303970, 17145710]

Target: AABR07072440.1
Identifier: A0A8I6AUG1